Cell wall organisation > pectin > rhamnogalacturonan I > biosynthesis > beta-1,4-galactosyltransferase
Populus trichocarpa, MapMan bin assignment (PLAZA 5.0)

Identifier: 21.3.2.1.3
Parent bin: Cell wall organisation > pectin > rhamnogalacturonan I > biosynthesis

Genes assigned to this bin (3):
- LOC7497553 (galactan beta-1,4-galactosyltransferase GALS3)
- LOC7477781 (galactan beta-1,4-galactosyltransferase GALS3)
- LOC7458446 (galactan beta-1,4-galactosyltransferase GALS1)
